Folate biosynthesis in Pseudoxanthomonas winnipegensis
Subsystem of 2480810.8 (emmamglass/ProbioticsAndWomensHealth), a genome-scale metabolic model of Pseudoxanthomonas winnipegensis. It holds 16 reactions and 19 genes.
The model file names no subsystems; reactions are grouped by the subsystem or pathway that their identifiers have in BiGG, VMH, KEGG or MetaCyc, so a group may be only a fragment of its pathway.
Identifiers like psd:DSC_11960 are KEGG genes, often of other species, which seem to stand in for this genome's matching genes.

1. Molybdenum Cofactor Biosynthesis Protein 1, EC 4.1.99.18
   H2O + GTP → 8-amino-2,12,12-trihydroxy-4,4a,5a,6,9,10,11,11a,12,12a-decahydro-[1,3,2]dioxaphosphinino[4',5':5,6]pyrano[3,2-g]pteridine 2-oxide + PPi + H+  (cytosol)
   Genes: psd:DSC_11960 or dvu:DVU0580 or kau:B6264_20130

2. 7-carboxy-7-carbaguanine:ammonia ligase (ADP-forming), EC 6.3.4.20
   2-amino-4-oxo-4,7-dihydro-3H-pyrrolo[2,3-d]pyrimidine-5-carboxylate + ATP + NH3 → 7-Cyano-7-deazaguanine + H2O + ADP + Phosphate + H+  (cytosol)
   Genes: xsa:SB85_00350

3. 6-Lactoyl-5,6,7,8-tetrahydropterin:NADP+ 2'-oxidoreductase, EC 1.1.1.153, 1.1.1.220
   6-Lactoyl-5,6,7,8-tetrahydropterin + NADP ⇌ NADPH + H+ + 6-Pyruvoyltetrahydropterin  (cytosol)
   Genes: hoh:Hoch_4302

4. 2-Amino-4-Hydroxy-6-(Erythro-1,2,3-Trihydroxypropyl) Dihydropteridine Triphosphate Lyase, EC 4.2.3.12
   7,8-Dihydroneopterin 3'-triphosphate ⇌ 6-Pyruvoyltetrahydropterin + Triphosphate  (cytosol)
   Genes: psd:DSC_14340

5. 7,8-Dihydroneopterin 3'-Triphosphate Acetaldehyde-Lyase (6-Carboxy-5,6,7,8-Tetrahydropterin And Triphosphate-Forming), EC 4.1.2.50
   H2O + 7,8-Dihydroneopterin 3'-triphosphate ⇌ 2-amino-4-oxo-3,4,5,6,7,8-hexahydropteridine-6-carboxylate + H+ + Acetaldehyde + Triphosphate  (cytosol)
   Genes: psd:DSC_14340

6. Aminodeoxychorismate Lyase, EC 4.1.3.38
   ADC → Pyruvate + H+ + ABEE  (cytosol)
   Genes: aoi:AORI_4414

7. (2-amino-4-hydroxy-7,8-dihydropteridin-6-yl)methyl-diphosphate:4-aminobenzoate 2-amino-4-hydroxydihydropteridine-6-methenyltransferase, EC 2.5.1.15
   ABEE + 2-Amino-4-hydroxy-6-hydroxymethyl-7-8-dihydropteridinediphosphate → PPi + Dihydropteroate  (cytosol)
   Genes: vce:Vch1786_I0080 or psd:DSC_07130

8. 7,8-dihydrofolate synthetase, EC 6.3.2.12, 6.3.2.17
   Dihydropteroate + ATP + L-Glutamate → ADP + Phosphate + H+ + Dihydrofolate  (cytosol)
   Genes: psd:DSC_12565 or koa:H3L93_08340

9. 2-Amino-4-hydroxy-6-hydroxymethyl-7,8-dihydropteridine:4-, EC 2.5.1.15
   6-hydroxymethyl dihydropterin + ABEE ⇌ H2O + Dihydropteroate  (cytosol)
   Genes: vce:Vch1786_I0080 or psd:DSC_07130

10. Gtp 8,9-Hydrolase, EC 3.5.4.16
   H2O + GTP → Formamidopyrimidine nucleoside triphosphate + H+  (cytosol)
   Genes: psd:DSC_02250 or bcep:APZ15_23190

11. Formamidopyrimidine Nucleoside Triphosphate Amidohydrolase, EC 3.5.4.16
   H2O + Formamidopyrimidine nucleoside triphosphate ⇌ 2,5-Diaminopyrimidine nucleoside triphosphate + Formate + H+  (cytosol)
   Genes: psd:DSC_02250 or bcep:APZ15_23190

12. 2,5-Diaminopyrimidine Nucleoside Triphosphate Mutase, EC 3.5.4.16
   2,5-Diaminopyrimidine nucleoside triphosphate ⇌ 2,5-Diamino-6-(5'-triphosphoryl-3',4'-trihydroxy-2'-oxopentyl)- amino-4-oxopyrimidine  (cytosol)
   Genes: psd:DSC_02250 or bcep:APZ15_23190

13. 2-Amino-4-Hydroxy-6-(Erythro-1,2,3-Trihydroxypropyl) Dihydropteridine Triphosphate Hydrolase, EC 3.5.4.16
   2,5-Diamino-6-(5'-triphosphoryl-3',4'-trihydroxy-2'-oxopentyl)- amino-4-oxopyrimidine → H2O + 7,8-Dihydroneopterin 3'-triphosphate  (cytosol)
   Genes: psd:DSC_02250 or bcep:APZ15_23190

14. 2-Amino-4-Hydroxy-6-(Erythro-1,2,3-Trihydroxypropyl) Dihydropteridine Triphosphate Phosphohydrolase (Alkaline Optimum), EC 3.1.3.1
   7,8-Dihydroneopterin 3'-triphosphate + 3 H2O → Dihydroneopterin + 3 Phosphate + 2 H+  (cytosol)
   Genes: bba:Bd3653 or psd:DSC_06510 or stem:CLM74_08430

15. Dihydroneopterin Aldolase, EC 4.1.2.25
   Dihydroneopterin ⇌ Glycolaldehyde + 6-hydroxymethyl dihydropterin  (cytosol)
   Genes: psd:DSC_00325

16. 2-amino-4-hydroxy-6-hydroxymethyldihydropteridine diphosphokinase, EC 2.7.6.3
   ATP + 6-hydroxymethyl dihydropterin ⇌ AMP + 2 H+ + 2-Amino-4-hydroxy-6-hydroxymethyl-7-8-dihydropteridinediphosphate  (cytosol)
   Genes: psd:DSC_06860 or psd:DSC_00320